A KEGG organism pathway
Organism: Pseudomonas nunensis (Prokaryotes > Bacteria > other Gammaproteobacteria > Pseudomonas)
Genes are placed on KEGG's reference pathway by orthology. The organism may not use every step.
Only part of this genome's gene assignments is listed here.

## Reactions
- L-Methionine => S-Adenosyl-L-methionine. Orthophosphate + Diphosphate + S-Adenosyl-L-methionine <=> ATP + L-Methionine + H2O (R00177, EC 2.5.1.6). Catalysed by S-adenosylmethionine synthetase: metK (NK667_29765).
- cis-beta-D-Glucosyl-2-hydroxycinnamate => cis-2-Hydroxycinnamate. cis-beta-D-Glucosyl-2-hydroxycinnamate + H2O <=> cis-2-Hydroxycinnamate + D-Glucose (R04998, EC 3.2.1.21). Catalysed by beta-glucosidase: bglX (NK667_20655).

This pathway is Biosynthesis of various plant secondary metabolites - Pseudomonas nunensis.
KEGG pathway pnb00999
Class: Metabolism > Biosynthesis of other secondary metabolites
